Betaine biosynthesis via choline pathway in Theobroma cacao

Class: Amine and polyamine biosynthesis. Proteins placed by automatic annotation (unreviewed entries).

Sub-pathway: betaine aldehyde from choline (monooxygenase route)
Step 1 of 1: choline monooxygenase (EC 1.14.15.7). Genes: TCM_020326 (A0A061EJU4), TCM_039639 (A0A061GYB5)
  choline + 2 reduced [2Fe-2S]-[ferredoxin] + O2 + 2 H(+) = betaine aldehyde hydrate + 2 oxidized [2Fe-2S]-[ferredoxin] + H2O [RHEA:17769]
